Organism: Ehrlichia muris AS145. Proteins placed by automatic annotation (unreviewed entries).

Sub-pathway: isocitrate from oxaloacetate
Step 1 of 2: citrate synthase (unknown stereospecificity) (EC 2.3.3.16); citrate (Si)-synthase (EC 2.3.3.1). Genes: gltA (EMUR_00290, V9R7U4)
  oxaloacetate + acetyl-CoA + H2O = citrate + CoA + H(+) [RHEA:16845]
Step 2 of 2: aconitate hydratase (EC 4.2.1.3); 2-methylisocitrate dehydratase (EC 4.2.1.99). Genes: acnA (EMUR_04210, V9R9T1)
  citrate = D-threo-isocitrate [RHEA:10336]
  (2S,3R)-3-hydroxybutane-1,2,3-tricarboxylate = 2-methyl-cis-aconitate + H2O [RHEA:17941]

Sub-pathway: succinate from succinyl-CoA (ligase route)
Step 1 of 1: succinate--CoA ligase (ADP-forming) (EC 6.2.1.5); succinate--CoA ligase (GDP-forming) (EC 6.2.1.4). Genes: sucD (EMUR_00710, V9R5I0)
  succinate + ATP + CoA = succinyl-CoA + ADP + phosphate [RHEA:17661]
  GTP + succinate + CoA = succinyl-CoA + GDP + phosphate [RHEA:22120]
Step 1 of 1: succinate--CoA ligase (ADP-forming) (EC 6.2.1.5); succinate--CoA ligase (GDP-forming) (EC 6.2.1.4); malate--CoA ligase (EC 6.2.1.9). Genes: sucC (EMUR_00715, V9R6P6)
  succinate + ATP + CoA = succinyl-CoA + ADP + phosphate [RHEA:17661]
  GTP + succinate + CoA = succinyl-CoA + GDP + phosphate [RHEA:22120]
  (S)-malate + ATP + CoA = (S)-malyl-CoA + ADP + phosphate [RHEA:26193]

Sub-pathway: fumarate from succinate (eukaryal route)
Step 1 of 1: succinate dehydrogenase (EC 1.3.5.1). Genes: sdhB (EMUR_03610, V9R834), EMUR_03615 (V9R9J7)
  a quinone + succinate = fumarate + a quinol [RHEA:40523]

Sub-pathway: (S)-malate from fumarate
Step 1 of 1: fumarate hydratase (EC 4.2.1.2). Genes: fumC (EMUR_03345, V9R6G4)
  (S)-malate = fumarate + H2O [RHEA:12460]

Not placed at a step:
Other members. Genes: EMUR_00940 (V9R867), EMUR_00935 (V9RA60)

Pathway: tricarboxylic acid cycle (carbohydrate metabolism) in Ehrlichia muris AS145.
